Organism: Zea mays M37W
Source: MaizeGDB_E2P2_M37W E2P2 pathway table (computationally predicted pathway/genome database)

Reactions in order:
1. an acetoacetyl-[acp] + NADPH + H+ => a (3R)-3-hydroxybutanoyl-[acp] + NADP+ (EC 1.1.1.100)
   no enzyme is linked to this step in the database
2. a (3R)-3-hydroxybutanoyl-[acp] => H2O + a (2E)-but-2-enoyl-[acp] (EC 4.2.1.59)
   no enzyme is linked to this step in the database
3. a (2E)-but-2-enoyl-[acp] + NADH + H+ => a butanoyl-[acp] + NAD+ (EC 1.3.1.9)
   enzyme: enoyl-[acyl-carrier-protein] reductase (NADH), encoded by Zm00032ab029140, Zm00032ab034980, Zm00032ab053980, Zm00032ab181480, Zm00032ab322830
4. a butanoyl-[acp] + a malonyl-[acp] + H+ => a 3-oxohexanoyl-[acp] + CO2 + a soluble [acyl-carrier protein] (EC 2.3.1.179, 2.3.1.41)
   enzyme: beta-ketoacyl-[acyl-carrier-protein] synthase II, encoded by Zm00032ab112550, Zm00032ab342470, Zm00032ab409550
5. a 3-oxohexanoyl-[acp] + NADPH + H+ => a (3R)-3-hydroxyhexanoyl-[acp] + NADP+ (EC 1.1.1.100)
   no enzyme is linked to this step in the database
6. a (3R)-3-hydroxyhexanoyl-[acp] => a (2E)-hex-2-enoyl-[acp] + H2O (EC 4.2.1.59)
   no enzyme is linked to this step in the database
7. a (2E)-hex-2-enoyl-[acp] + NADH + H+ => a hexanoyl-[acp] + NAD+ (EC 1.3.1.9)
   no enzyme is linked to this step in the database
8. a hexanoyl-[acp] + a malonyl-[acp] + H+ => a 3-oxooctanoyl-[acp] + CO2 + a soluble [acyl-carrier protein] (EC 2.3.1.179, 2.3.1.41)
   no enzyme is linked to this step in the database
9. a 3-oxooctanoyl-[acp] + NADPH + H+ => a (3R)-3-hydroxyoctanoyl-[acp] + NADP+ (EC 1.1.1.100)
   no enzyme is linked to this step in the database
10. a (3R)-3-hydroxyoctanoyl-[acp] => a (2E)-oct-2-enoyl-[acp] + H2O (EC 4.2.1.59)
   no enzyme is linked to this step in the database
11. a (2E)-oct-2-enoyl-[acp] + NADH + H+ => an octanoyl-[acp] + NAD+ (EC 1.3.1.9)
   no enzyme is linked to this step in the database
12. an octanoyl-[acp] + a malonyl-[acp] + H+ => a 3-oxodecanoyl-[acp] + CO2 + a soluble [acyl-carrier protein] (EC 2.3.1.179, 2.3.1.41)
   no enzyme is linked to this step in the database
13. a 3-oxodecanoyl-[acp] + NADPH + H+ => a (3R)-3-hydroxydecanoyl-[acp] + NADP+ (EC 1.1.1.100)
   no enzyme is linked to this step in the database
14. a (3R)-3-hydroxydecanoyl-[acp] => a (2E)-dec-2-enoyl-[acp] + H2O (EC 4.2.1.59)
   no enzyme is linked to this step in the database
15. a (2E)-dec-2-enoyl-[acp] + NADH + H+ => a decanoyl-[acp] + NAD+ (EC 1.3.1.9)
   no enzyme is linked to this step in the database
16. a decanoyl-[acp] + a malonyl-[acp] + H+ => a 3-oxododecanoyl-[acp] + CO2 + a soluble [acyl-carrier protein] (EC 2.3.1.179, 2.3.1.41)
   no enzyme is linked to this step in the database
17. a 3-oxododecanoyl-[acp] + NADPH + H+ => a (3R)-3-hydroxydodecanoyl-[acp] + NADP+ (EC 1.1.1.100)
   no enzyme is linked to this step in the database
18. a (3R)-3-hydroxydodecanoyl-[acp] => a (2E)-dodec-2-enoyl-[acp] + H2O (EC 4.2.1.59)
   no enzyme is linked to this step in the database
19. a (2E)-dodec-2-enoyl-[acp] + NADH + H+ => a dodecanoyl-[acp] + NAD+ (EC 1.3.1.9)
   no enzyme is linked to this step in the database
20. a dodecanoyl-[acp] + a malonyl-[acp] + H+ => a 3-oxotetradecanoyl-[acp] + CO2 + a soluble [acyl-carrier protein] (EC 2.3.1.41, 2.3.1.179)
   no enzyme is linked to this step in the database
21. a 3-oxotetradecanoyl-[acp] + NADPH + H+ => a (3R)-3-hydroxytetradecanoyl-[acp] + NADP+ (EC 1.1.1.100)
   no enzyme is linked to this step in the database
22. a (3R)-3-hydroxytetradecanoyl-[acp] => a (2E)-tetradec-2-enoyl-[acp] + H2O (EC 4.2.1.59)
   no enzyme is linked to this step in the database
23. a (2E)-tetradec-2-enoyl-[acp] + NADH + H+ => a myristoyl-[acp] + NAD+ (EC 1.3.1.9)
   no enzyme is linked to this step in the database
24. a myristoyl-[acp] + a malonyl-[acp] + H+ => a 3-oxohexadecanoyl-[acp] + CO2 + a soluble [acyl-carrier protein] (EC 2.3.1.179, 2.3.1.41)
   no enzyme is linked to this step in the database
25. a 3-oxohexadecanoyl-[acp] + NADPH + H+ => a (3R)-3-hydroxyhexadecanoyl-[acp] + NADP+ (EC 1.1.1.100)
   no enzyme is linked to this step in the database
26. a (3R)-3-hydroxyhexadecanoyl-[acp] => H2O + a (2E)-hexadec-2-enoyl-[acp] (EC 4.2.1.59)
   no enzyme is linked to this step in the database
27. a (2E)-hexadec-2-enoyl-[acp] + NADH + H+ => a palmitoyl-[acp] + NAD+ (EC 1.3.1.9)
   no enzyme is linked to this step in the database
28. a palmitoyl-[acp] + H2O => palmitate + a soluble [acyl-carrier protein] + H+ (EC 3.1.2.14)
   enzyme: oleoyl-[acyl-carrier-protein] hydrolase, encoded by Zm00032ab098110, Zm00032ab105660, Zm00032ab281770, Zm00032ab288770, Zm00032ab332140, Zm00032ab332400, Zm00032ab374720, Zm00032ab393360, Zm00032ab402310, Zm00032ab453090
29. palmitate + coenzyme A + ATP => palmitoyl-CoA + diphosphate + AMP (EC 6.2.1.3)
   enzyme: long-chain-fatty-acid--CoA ligase, encoded by Zm00032ab085960, Zm00032ab097160, Zm00032ab122070, Zm00032ab156530, Zm00032ab161100, Zm00032ab161270, Zm00032ab162600, Zm00032ab202280, Zm00032ab203220, Zm00032ab207740, Zm00032ab208830, Zm00032ab337220, Zm00032ab381330, Zm00032ab392550, Zm00032ab422160, Zm00032ab426090, Zm00032ab435860, Zm00032ab453840
30. a dodecanoyl-[acp] + H2O => a soluble [acyl-carrier protein] + laurate + H+ (EC 3.1.2.21)
   no enzyme is linked to this step in the database
   follows step 19
31. laurate + coenzyme A + ATP => lauroyl-CoA + diphosphate + AMP (EC 6.2.1.2, 6.2.1.3)
   no enzyme is linked to this step in the database

Genes (36): Zm00032ab029140, Zm00032ab034980, Zm00032ab053980, Zm00032ab181480, Zm00032ab322830, Zm00032ab112550, Zm00032ab342470, Zm00032ab409550, Zm00032ab098110, Zm00032ab105660, Zm00032ab281770, Zm00032ab288770, Zm00032ab332140, Zm00032ab332400, Zm00032ab374720, Zm00032ab393360, Zm00032ab402310, Zm00032ab453090, Zm00032ab085960, Zm00032ab097160, Zm00032ab122070, Zm00032ab156530, Zm00032ab161100, Zm00032ab161270, Zm00032ab162600, Zm00032ab202280, Zm00032ab203220, Zm00032ab207740, Zm00032ab208830, Zm00032ab337220, Zm00032ab381330, Zm00032ab392550, Zm00032ab422160, Zm00032ab426090, Zm00032ab435860, Zm00032ab453840

The pathway described above is: palmitate biosynthesis II (bacteria and plants)

Identifier: PWY-5971
Synonyms: palmitate biosynthesis II (bacteria and plant cytoplasm)
Pathway class: Palmitate Biosynthesis
Linked pathways: an acetoacetyl-[acp] -> fatty acid biosynthesis initiation I; an octanoyl-[acp] -> lipoate biosynthesis and incorporation I; a (2E)-dec-2-enoyl-[acp] -> (5Z)-dodecenoate biosynthesis I; a (3R)-3-hydroxytetradecanoyl-[acp] -> lipid IVA biosynthesis
Evidence in the reference record: experimental

Summary (from the reference record of this pathway):
Palmitate is one of the most common saturated fatty acids found in animals and plants. It was discovered by Edmond Frémy in 1840 in saponified palm oil, of which it is a major component, and was named "palmitique". Palmitate is synthesized by stepwise condensation of C2 units to a growing acyl chain. Each elongation cycle results in the addition of two carbons to the acyl chain, and consists of four separate reactions. The first step is the condensation of a C2 unit with the nascent [acp]-bound acyl, forming a beta-ketoacyl-[acp] and CO2. This step is followed by reduction to a (3R)-3-hydroxyacyl-[acp], dehydration to a trans-delta2-enoyl-acyl-[acp], and a final reduction to form the elongated fatty acid-[acp]. This chain of event repeats itself several times, until the final product, palmitoyl-[acp], is formed. In plants, condensing enzyme KASI catalyzes the elongation cycle from C4 to C16 carbon length, and uses malonyl-ACP as the donor of C2 units. On the other hand, animals and lower eukaryotes such as yeast use malonyl-CoA as the C2 donor. Palmitoyl-[acp] is further extended to stearoyl-[acp] (see stearate biosynthesis II (bacteria and plants)) by condensing enzyme KASII. Additional specific condensing enzymes are required for further chain elongation to synthesize very long chain fatty acids (see very long chain fatty acid biosynthesis I).
